Stilbenoid, diarylheptanoid and gingerol biosynthesis - Lycium barbarum (goji berry)
KEGG pathway lbb00945
Organism: Lycium barbarum (goji berry) (Eukaryotes > Plants > Eudicots > Nightshade family)
The steps and any description are KEGG's general ones. This genome's genes are matched to them by orthology.
Class: Metabolism > Biosynthesis of other secondary metabolites

Reactions
Cinnamoyl-CoA => p-Coumaroyl-CoA. Cinnamoyl-CoA + [Reduced NADPH---hemoprotein reductase] + Oxygen <=> p-Coumaroyl-CoA + [Oxidized NADPH---hemoprotein reductase] + H2O (R08815, EC 1.14.14.91). Catalysed by trans-cinnamate 4-monooxygenase: 132640606, 132606622, 132606633.
p-Coumaroyl-CoA => 4-Coumaroylshikimate. p-Coumaroyl-CoA + Shikimate <=> CoA + 4-Coumaroylshikimate (R02416, EC 2.3.1.133). Catalysed by shikimate O-hydroxycinnamoyltransferase: 132629192, 132629193, 132611389, 132614063, 132598818, 132633084, 132599531, 132617107, 132633812, 132600185, 132600504, 132600726, 132600727, 132600730, 132602218, 132602624, 132602825, 132619618, 132602946, 132603625, 132636570, 132636574, 132604041, 132638024, 132638825, 132638826, 132638827, 132604314, 132604320, 132604504, 132605208, 132605865, 132624249, 132624267, 132625296, 132642388, 132642646, 132607739, 132608013, 132644637.
4-Coumaroylshikimate => 5-O-Caffeoylshikimic acid. 4-Coumaroylshikimate + [Reduced NADPH---hemoprotein reductase] + Oxygen <=> 5-O-Caffeoylshikimic acid + [Oxidized NADPH---hemoprotein reductase] + H2O (R06582, EC 1.14.14.96). Catalysed by 5-O-(4-coumaroyl)-D-quinate 3'-monooxygenase: 132626332, 132607582, 132607583, 132607584, 132607585, 132607586, 132607587, 132645355.
5-O-Caffeoylshikimic acid => Caffeoyl-CoA. 5-O-Caffeoylshikimic acid + CoA <=> Caffeoyl-CoA + Shikimate (R07433, EC 2.3.1.133). Catalysed by shikimate O-hydroxycinnamoyltransferase: 132629192, 132629193, 132611389, 132614063, 132598818, 132633084, 132599531, 132617107, 132633812, 132600185, 132600504, 132600726, 132600727, 132600730, 132602218, 132602624, 132602825, 132619618, 132602946, 132603625, 132636570, 132636574, 132604041, 132638024, 132638825, 132638826, 132638827, 132604314, 132604320, 132604504, 132605208, 132605865, 132624249, 132624267, 132625296, 132642388, 132642646, 132607739, 132608013, 132644637.
Caffeoyl-CoA => Feruloyl-CoA. S-Adenosyl-L-methionine + Caffeoyl-CoA <=> S-Adenosyl-L-homocysteine + Feruloyl-CoA (R01942, EC 2.1.1.104). Catalysed by caffeoyl-CoA O-methyltransferase: 132629073, 132599027, 132617324, 132622191, 132622192, 132623536, 132606507, 132627190, 132609942.
p-Coumaroyl-CoA => p-Coumaroyl quinic acid. p-Coumaroyl-CoA + Quinate <=> CoA + p-Coumaroyl quinic acid (R07432, EC 2.3.1.133). Catalysed by shikimate O-hydroxycinnamoyltransferase: 132629192, 132629193, 132611389, 132614063, 132598818, 132633084, 132599531, 132617107, 132633812, 132600185, 132600504, 132600726, 132600727, 132600730, 132602218, 132602624, 132602825, 132619618, 132602946, 132603625, 132636570, 132636574, 132604041, 132638024, 132638825, 132638826, 132638827, 132604314, 132604320, 132604504, 132605208, 132605865, 132624249, 132624267, 132625296, 132642388, 132642646, 132607739, 132608013, 132644637.
p-Coumaroyl quinic acid => Chlorogenate. p-Coumaroyl quinic acid + [Reduced NADPH---hemoprotein reductase] + Oxygen <=> Chlorogenate + [Oxidized NADPH---hemoprotein reductase] + H2O (R04342, EC 1.14.14.96). Catalysed by 5-O-(4-coumaroyl)-D-quinate 3'-monooxygenase: 132626332, 132607582, 132607583, 132607584, 132607585, 132607586, 132607587, 132645355.
Chlorogenate => Caffeoyl-CoA. Caffeoyl-CoA + Quinate <=> CoA + Chlorogenate (R01945, EC 2.3.1.133). Catalysed by shikimate O-hydroxycinnamoyltransferase: 132629192, 132629193, 132611389, 132614063, 132598818, 132633084, 132599531, 132617107, 132633812, 132600185, 132600504, 132600726, 132600727, 132600730, 132602218, 132602624, 132602825, 132619618, 132602946, 132603625, 132636570, 132636574, 132604041, 132638024, 132638825, 132638826, 132638827, 132604314, 132604320, 132604504, 132605208, 132605865, 132624249, 132624267, 132625296, 132642388, 132642646, 132607739, 132608013, 132644637.
